Fructose and mannose metabolism in Chloroflexus islandicus isl 2
Subsystem of EMBL GEMs Chloroflexus islandicus isl 2, a genome-scale metabolic model of Chloroflexus islandicus isl 2. It holds 3 reactions and 3 genes.
The model file names no subsystems; reactions are grouped by the subsystem or pathway that their identifiers have in BiGG, VMH, KEGG or MetaCyc, so a group may be only a fragment of its pathway.

1. Mannose 1 phosphate guanylyltransferase (MAN1PT), EC 2.7.7.13
   GTP + H+ + D-Mannose 1-phosphate -> GDP-D-mannose + Diphosphate  (cytosol)
   Genes: WP_066786789.1 or WP_066791583.1

2. L-rhamnose transport via proton symport (RMNt)
   H+ [extracellular space] + L-Rhamnose [extracellular space] -> H+ [cytosol] + L-Rhamnose [cytosol]

3. D sorbitol dehydrogenase  D fructose producing (SBTD_D2), EC 1.1.1.15
   NAD+ + D-Sorbitol -> D-Fructose + H+ + NADH  (cytosol)
   Genes: WP_066786239.1

Genes: WP_066786789.1, WP_066791583.1, WP_066786239.1